A KEGG organism pathway
Organism: Lysinibacillus sp. B2A1 (Prokaryotes > Bacteria > Bacilli > Lysinibacillus)
Genes are placed on KEGG's reference pathway by orthology. The organism may not use every step.

[Reactions]
* 3-[(3aS,4S,5R,7aS)-5-Hydroxy-7a-methyl-1-oxooctahydro-1H-inden-4-yl]-3-oxopropanoyl-CoA => Acetyl-CoA + (3aS,4S,5R,7aS)-5-Hydroxy-7a-methyl-1-oxooctahydro-1H-indene-4-carboxyl-CoA. 3-[(3aS,4S,5R,7aS)-5-Hydroxy-7a-methyl-1-oxooctahydro-1H-inden-4-yl]-3-oxopropanoyl-CoA + CoA <=> (3aS,4S,5R,7aS)-5-Hydroxy-7a-methyl-1-oxooctahydro-1H-indene-4-carboxyl-CoA + Acetyl-CoA (R13479, EC 2.3.1.16). Catalysed by acetyl-CoA acyltransferase: C3943_08555, C3943_21425.
* 9-Carboxy-6-methyl-3,7-dioxononanoyl-CoA => Acetyl-CoA + 7-Carboxy-4-methyl-5-oxoheptanoyl-CoA. 9-Carboxy-6-methyl-3,7-dioxononanoyl-CoA + CoA <=> 7-Carboxy-4-methyl-5-oxoheptanoyl-CoA + Acetyl-CoA (R13483, EC 2.3.1.16). Catalysed by acetyl-CoA acyltransferase: C3943_08555, C3943_21425.
* (25R)-3-Oxocholest-4-en-26-oyl-CoA <=> (25S)-3-Oxocholest-4-en-26-oyl-CoA (R13462, EC 5.1.99.4). Catalysed by alpha-methylacyl-CoA racemase: C3943_01135.
* 3,24-Dioxocholest-4-en-26-oyl-CoA => Propanoyl-CoA + 3-Oxochol-4-en-24-oyl-CoA. 3,24-Dioxocholest-4-en-26-oyl-CoA + CoA <=> 3-Oxochol-4-en-24-oyl-CoA + Propanoyl-CoA (R13467, EC 2.3.1.16). Catalysed by acetyl-CoA acyltransferase: C3943_08555, C3943_21425.
* 3,22-Dioxochol-4-en-24-oyl-CoA => Acetyl-CoA + 3-Oxopregnene-20-carboxyl-CoA. 3,22-Dioxochol-4-en-24-oyl-CoA + CoA <=> 3-Oxopregnene-20-carboxyl-CoA + Acetyl-CoA (R13471, EC 2.3.1.16). Catalysed by acetyl-CoA acyltransferase: C3943_08555, C3943_21425.

Name of this pathway: Steroid degradation - Lysinibacillus sp. B2A1
KEGG pathway lyb00984
Class: Metabolism > Xenobiotics biodegradation and metabolism
